Organism: Branchiostoma belcheri. Proteins placed by automatic annotation (unreviewed entries).

Sub-pathway: CDP-diacylglycerol from sn-glycerol 3-phosphate
Step 3 of 3: phosphatidate cytidylyltransferase (EC 2.7.7.41). Genes: LOC109469393 (A0A6P4YG91)
  a 1,2-diacyl-sn-glycero-3-phosphate + CTP + H(+) = a CDP-1,2-diacyl-sn-glycerol + diphosphate [RHEA:16229]
Step 3 of 3: phosphatidate cytidylyltransferase (EC 2.7.7.41). Genes: LOC109466807 (A0A6P4YDI8)
  a 1,2-diacyl-sn-glycero-3-phosphate + CTP + H(+) = a CDP-1,2-diacyl-sn-glycerol + diphosphate [RHEA:16229]
  1,2-di-(9Z,12Z-octadecadienoyl)-sn-glycero-3-phosphate + CTP + H(+) = 1,2-di-(9Z,12Z-octadecadienoyl)-sn-glycero-3-cytidine-5'-diphosphate + diphosphate [RHEA:45672]
  1-octadecanoyl-2-(5Z,8Z,11Z,14Z-eicosatetraenoyl)-sn-glycero-3-phosphate + CTP + H(+) = 1-octadecanoyl-2-(5Z,8Z,11Z,14Z-eicosatetraenoyl)-sn-glycero-3-cytidine-5'-diphosphate + diphosphate [RHEA:45648]
  1-octadecanoyl-2-(9Z-octadecenoyl)-sn-glycero-3-phosphate + CTP + H(+) = 1-octadecanoyl-2-(9Z-octadecenoyl)-sn-glycero-3-cytidine-5'-diphosphate + diphosphate [RHEA:45664]
  1-hexadecanoyl-2-(5Z,8Z,11Z,14Z-eicosatetraenoyl)-sn-glycero-3-phosphate + CTP + H(+) = 1-hexadecanoyl-2-(5Z,8Z,11Z,14Z-eicosatetraenoyl)-sn-glycero-3-cytidine-5'-diphosphate + diphosphate [RHEA:45652]
  1-octadecanoyl-2-(4Z,7Z,10Z,13Z,16Z,19Z-docosahexaenoyl)-sn-glycero-3-phosphate + CTP + H(+) = 1-octadecanoyl-2-(4Z,7Z,10Z,13Z,16Z,19Z-docosahexaenoyl)-sn-glycero-3-cytidine-5'-diphosphate + diphosphate [RHEA:45668]
  1,2-di-(5Z,8Z,11Z,14Z)-eicosatetraenoyl-sn-glycero-3-phosphate + CTP + H(+) = 1,2-di-(5Z,8Z,11Z,14Z-eicosatetraenoyl)-sn-glycero-3-cytidine-5'-diphosphate + diphosphate [RHEA:45656]
  1,2-di-(9Z-octadecenoyl)-sn-glycero-3-phosphate + CTP + H(+) = 1,2-di-(9Z-octadecenoyl)-sn-glycero-3-cytidine-5'-diphosphate + diphosphate [RHEA:45676]
  1-octadecanoyl-2-(9Z,12Z-octadecadienoyl)-sn-glycero-3-phosphate + CTP + H(+) = 1-octadecanoyl-2-(9Z,12Z-octadecadienoyl)-sn-glycero-3-cytidine-5'-diphosphate + diphosphate [RHEA:45660]

Pathway: CDP-diacylglycerol biosynthesis (phospholipid metabolism) in Branchiostoma belcheri.
